Propanoate metabolism in Eggerthella lenta AN51LG
Subsystem of AGORA2 Eggerthella lenta AN51LG, a genome-scale metabolic model of Eggerthella lenta AN51LG, version 2.01. It holds 9 reactions and 24 genes.

reaction | equation | compartment | EC | gene rule | PMID
2-Hydroxybutyrate:NAD+ Oxidoreductase | 2-Hydroxybutyrate + NAD+ <-> 2-Oxobutanoate + H+ + NADH | cytosol | 1.1.1.27 | Eggerthella_lenta_AN51LG.CDS.2875 or Eggerthella_lenta_AN51LG.CDS.2875_CDS | -
Acetoacetyl Coenzyme A:Acetate Coa-Transferase | Acetoacetate + ATP + CoA -> Acetoacetyl-CoA + AMP + Diphosphate | cytosol | 6.2.1.16 | unknown gene and (Eggerthella_lenta_AN51LG.CDS.1255 or Eggerthella_lenta_AN51LG.CDS.2493 or Eggerthella_lenta_AN51LG.CDS.2493_CDS or Eggerthella_lenta_AN51LG.CDS.1255_CDS or Eggerthella_lenta_AN51LG.CDS.1860_CDS or Eggerthella_lenta_AN51LG.CDS.2022_CDS or Eggerthella_lenta_AN51LG.CDS.2022 or Eggerthella_lenta_AN51LG.CDS.1860) | -
methylmalonyl-CoA epimerase | (R)-methylmalonyl-CoA(5-) <-> (S)-methylmalonyl-CoA(5-) | cytosol | 5.1.99.1 | Eggerthella_lenta_AN51LG.CDS.1369 or Eggerthella_lenta_AN51LG.CDS.1369_CDS | -
S 2 Methyl 3 oxopropanoyl CoA pyruvate carboxyltransferase | (S)-methylmalonyl-CoA(5-) + Pyruvate <-> Oxaloacetate + Propanoyl-CoA | cytosol | - | Eggerthella_lenta_AN51LG.CDS.974 or Eggerthella_lenta_AN51LG.CDS.974_CDS | -
Malonyl CoA pyruvate carboxytransferase | Malonyl-CoA + Pyruvate <-> Acetyl-CoA + Oxaloacetate | cytosol | - | Eggerthella_lenta_AN51LG.CDS.974 or Eggerthella_lenta_AN51LG.CDS.974_CDS | -
Phosphate acetyltransferase | phosphate + Propanoyl-CoA -> CoA + Propanoyl phosphate | cytosol | 2.3.1.8 | Eggerthella_lenta_AN51LG.CDS.915_CDS or Eggerthella_lenta_AN51LG.CDS.915 | -
Propionate kinase | ADP + Propanoyl phosphate <-> ATP + Propionate | cytosol | 2.7.2.1 | Eggerthella_lenta_AN51LG.CDS.914_CDS or Eggerthella_lenta_AN51LG.CDS.914 | -
Acetate Coenzyme A Ligase (ADP-Forming) | ATP + CoA + Propionate -> ADP + phosphate + Propanoyl-CoA | cytosol | 6.2.1.13 | (Eggerthella_lenta_AN51LG.CDS.740_CDS or Eggerthella_lenta_AN51LG.CDS.740 or Eggerthella_lenta_AN51LG.CDS.936_CDS or Eggerthella_lenta_AN51LG.CDS.936) and unknown gene | -
3-Oxopropanoate:NADP+ oxidoreductase (decarboxylating, CoA-acetylating) | CoA + 3-oxopropanoate + NADP+ <-> H+ + Malonyl-CoA + NADPH | cytosol | - | Eggerthella_lenta_AN51LG.CDS.2696 or Eggerthella_lenta_AN51LG.CDS.2696_CDS | -

Genes: Eggerthella_lenta_AN51LG.CDS.2875, Eggerthella_lenta_AN51LG.CDS.2875_CDS, Eggerthella_lenta_AN51LG.CDS.1255, Eggerthella_lenta_AN51LG.CDS.2493, Eggerthella_lenta_AN51LG.CDS.2493_CDS, Eggerthella_lenta_AN51LG.CDS.1255_CDS, Eggerthella_lenta_AN51LG.CDS.1860_CDS, Eggerthella_lenta_AN51LG.CDS.2022_CDS, Eggerthella_lenta_AN51LG.CDS.2022, Eggerthella_lenta_AN51LG.CDS.1860, Eggerthella_lenta_AN51LG.CDS.740_CDS, Eggerthella_lenta_AN51LG.CDS.740, Eggerthella_lenta_AN51LG.CDS.936_CDS, Eggerthella_lenta_AN51LG.CDS.936, Eggerthella_lenta_AN51LG.CDS.974, Eggerthella_lenta_AN51LG.CDS.974_CDS, Eggerthella_lenta_AN51LG.CDS.1369, Eggerthella_lenta_AN51LG.CDS.1369_CDS, Eggerthella_lenta_AN51LG.CDS.2696, Eggerthella_lenta_AN51LG.CDS.2696_CDS, Eggerthella_lenta_AN51LG.CDS.914_CDS, Eggerthella_lenta_AN51LG.CDS.914, Eggerthella_lenta_AN51LG.CDS.915_CDS, Eggerthella_lenta_AN51LG.CDS.915